# Protein modification > phosphorylation > protein serine/threonine phosphatase superfamily > PPM/PP2C Mn/Mg-dependent phosphatase families > clade H phosphatase

Organism: Eucalyptus grandis
Source: MapMan bin assignment (PLAZA 5.0)

Genes assigned to this bin (3):
- LOC104433263 (probable protein phosphatase 2C 15)
- LOC104449337 (probable protein phosphatase 2C 12)
- LOC104414650 (probable protein phosphatase 2C 5)

Identifier: 18.4.25.2.8
Parent bin: Protein modification > phosphorylation > protein serine/threonine phosphatase superfamily > PPM/PP2C Mn/Mg-dependent phosphatase families
